MapMan bin: Cell cycle organisation > DNA replication > preinitiation > origin recognition complex > component ORC4
Species: Trochodendron aralioides
Database: MapMan bin assignment (PLAZA 5.0)
Identifier: 13.2.1.1.4
Parent bin: Cell cycle organisation > DNA replication > preinitiation > origin recognition complex

Genes assigned to this bin (1):
- TAR622G0052
